A KEGG organism pathway
Organism: Brucella anthropi OAB (Prokaryotes > Bacteria > Alphaproteobacteria > Brucella)
The steps and any description are KEGG's general ones. This genome's genes are matched to them by orthology.

Genes:
secA (DR92_564): preprotein translocase, SecA subunit [K03070; EC 7.4.2.8]
secB (DR92_385): protein-export chaperone SecB [K03071]
secE (DR92_1434): preprotein translocase, SecE subunit [K03073]
secG (DR92_1544): preprotein translocase, SecG subunit [K03075]
secY (DR92_1468): preprotein translocase, SecY subunit [K03076]
lepB (DR92_2105): signal peptidase I [K03100; EC 3.4.21.89]
lspA (DR92_3289): signal peptidase II [K03101; EC 3.4.23.36]
lspA (DR92_86): signal peptidase II [K03101; EC 3.4.23.36]
ffh (DR92_627): signal recognition particle protein [K03106; EC 3.6.5.4]
ftsY (DR92_466): signal recognition particle-docking protein FtsY [K03110]
tatA (DR92_1806): sec-independent protein translocase protein TatA [K03116]
tatB (DR92_1805): sec-independent protein translocase protein TatB [K03117]
tatC (DR92_1804): sec-independent protein translocase protein TatC [K03118]
yajC (DR92_1798): preprotein translocase, YajC subunit [K03210]
yidC (DR92_926): membrane protein insertase, YidC/Oxa1 family [K03217]
secD (DR92_1348): export membrane protein SecD [K12257]
secD (DR92_1797): export membrane protein SecD [K12257]

This pathway is Protein export - Brucella anthropi OAB.
KEGG pathway oah03060
Class: Genetic Information Processing > Folding, sorting and degradation
